Oxidative phosphorylation in Pacificibacter maritimus

Class: Energy metabolism. Proteins placed by automatic annotation (unreviewed entries).

Member: cytochrome-c oxidase (EC 7.1.1.9). Genes: EDD53_2179 (A0A3N4U6U7)
  4 Fe(II)-[cytochrome c] + O2 + 8 H(+)(in) = 4 Fe(III)-[cytochrome c] + 2 H2O + 4 H(+)(out) [RHEA:11436]
Other members. Genes: EDD53_2176 (A0A3N4U6T9)
